Methionine biosynthesis in Demequina sediminis NBRC 112286

Genome GCF_030296675.1 (Actinomycetota); 6 of 10 orthologous groups present.

- ThrA, Homoserine dehydrogenase (COG0460; EC 1.1.1.3): QUE44_RS00355 (WP_286215267.1, 431 aa)
  (1) L-homoserine + NAD(+) = L-aspartate 4-semialdehyde + NADH + H(+). (2) L-homoserine + NADP(+) = L-aspartate 4-semialdehyde + NADPH + H(+)
- MetC, Cystathionine gamma-synthase (COG0626; EC 2.5.1.48): QUE44_RS09580 (WP_286216747.1, 392 aa)
  O-succinyl-L-homoserine + L-cysteine = L,L-cystathionine + succinate + H(+)
- MET2, Homoserine O-acetyltransferase (COG2021; EC 2.3.1.31): QUE44_RS08650 (WP_286214122.1, 398 aa), QUE44_RS08665 (WP_286214125.1, 400 aa)
  L-homoserine + acetyl-CoA = O-acetyl-L-homoserine + CoA
- MET17, O-acetylhomoserine sulfhydrylase (COG2873; EC 2.5.1.49): QUE44_RS08660 (WP_286214124.1, 458 aa)
  O-acetyl-L-homoserine + methanethiol = L-methionine + acetate + H(+)
- MetE, Methionine synthase II (cobalamin-independent) (COG0620; EC 2.1.1.14): QUE44_RS04190 (WP_286216034.1, 405 aa), QUE44_RS10075 (WP_286214391.1, 774 aa)
  5-methyltetrahydropteroyltri-L-glutamate + L-homocysteine = tetrahydropteroyltri-L-glutamate + L-methionine
- MetK, S-adenosylmethionine synthetase (COG0192; EC 2.5.1.6): QUE44_RS03755 (WP_286215938.1, 388 aa)
  L-methionine + ATP + H2O = S-adenosyl-L-methionine + phosphate + diphosphate
Not found in this genome: MetA (COG1897), MetH1 (COG0646), MetH2 (COG1410), MetK2 (COG1812)
